Chromatin organisation > post-translational histone modification > histone arginine methylation > TDRD3-TOP3B methyl-arginine reader complex
Asparagus officinalis, MapMan bin assignment (PLAZA 5.0)

Identifier: 12.3.4.3
Parent bin: Chromatin organisation > post-translational histone modification > histone arginine methylation
Child terms with annotated genes: Chromatin organisation > post-translational histone modification > histone arginine methylation > TDRD3-TOP3B methyl-arginine reader complex > reader component TDRD3 (1); Chromatin organisation > post-translational histone modification > histone arginine methylation > TDRD3-TOP3B methyl-arginine reader complex > topoisomerase component TOP3b (1)

Chromatin organisation > post-translational histone modification > histone arginine methylation > TDRD3-TOP3B methyl-arginine reader complex > reader component TDRD3 (1):
- evm.TU.AsparagusV1_06.930.V1.1

Chromatin organisation > post-translational histone modification > histone arginine methylation > TDRD3-TOP3B methyl-arginine reader complex > topoisomerase component TOP3b (1):
evm.TU.AsparagusV1_10.1236.V1.1
